Pentose phosphate pathway in Crassaminicella thermophila

Class: Carbohydrate degradation. Proteins placed by automatic annotation (unreviewed entries).

Sub-pathway: D-glyceraldehyde 3-phosphate and beta-D-fructose 6-phosphate from D-ribose 5-phosphate and D-xylulose 5-phosphate (non-oxidative stage)
Step 2 of 3: transaldolase (EC 2.2.1.2). Genes: fsa (FQB35_13730, A0A5C0SHN9)
  D-sedoheptulose 7-phosphate + D-glyceraldehyde 3-phosphate = D-erythrose 4-phosphate + beta-D-fructose 6-phosphate [RHEA:17053]
